# Protein modification > phosphorylation > TKL protein kinase superfamily > receptor-like protein kinase (RLCK-II)

Organism: Eucalyptus grandis
Source: MapMan bin assignment (PLAZA 5.0)

Genes assigned to this bin (1):
- LOC104432485 (probable serine/threonine-protein kinase PBL1)

Identifier: 18.4.1.33
Parent bin: Protein modification > phosphorylation > TKL protein kinase superfamily
